# RNA processing > RNA modification > mRNA methylation > adenosine N6-methylation

Organism: Citrus clementina
Source: MapMan bin assignment (PLAZA 5.0)

RNA processing > RNA modification > mRNA methylation > adenosine N6-methylation > adenosine N6-methyltransferase complex (4):
- LOC18033573 (methyltransferase-like protein 1)
- LOC18039117 (uncharacterized LOC18039117)
- LOC18046971 (FKBP12-interacting protein of 37 kDa)
- LOC18047552 (putative N6-adenosine-methyltransferase MT-A70-like)

RNA processing > RNA modification > mRNA methylation > adenosine N6-methylation > E3 ubiquitin ligase (HAKAI) (1):
LOC18039485

Identifier: 16.5.8.1
Parent bin: RNA processing > RNA modification > mRNA methylation
Child terms with annotated genes: RNA processing > RNA modification > mRNA methylation > adenosine N6-methylation > adenosine N6-methyltransferase complex (4); RNA processing > RNA modification > mRNA methylation > adenosine N6-methylation > E3 ubiquitin ligase (HAKAI) (1)
